Fatty acid degradation - Butyricimonas virosa
KEGG pathway bvir00071
Organism: Butyricimonas virosa (Prokaryotes > Bacteria > Bacteroidota > Butyricimonas)
Derived from the reference map by orthology, which does not show that the pathway is active here.
Class: Metabolism > Lipid metabolism

Reactions
  Hexanoyl-CoA => trans-Hex-2-enoyl-CoA. Hexanoyl-CoA + FAD <=> trans-Hex-2-enoyl-CoA + FADH2 (R04751, EC 1.3.8.1). Catalysed by butyryl-CoA dehydrogenase: I6J59_05565.
  3-Oxohexanoyl-CoA <=> Butanoyl-CoA + Acetyl-CoA. Acetyl-CoA + Butanoyl-CoA <=> CoA + 3-Oxohexanoyl-CoA (R01177, EC 2.3.1.9). Catalysed by acetyl-CoA C-acetyltransferase: I6J59_05570.
  Butanoyl-CoA => Crotonoyl-CoA. Butanoyl-CoA + FAD <=> FADH2 + Crotonoyl-CoA (R01175, EC 1.3.8.1). Catalysed by butyryl-CoA dehydrogenase: I6J59_05565.
  Acetoacetyl-CoA <=> Acetyl-CoA. 2 Acetyl-CoA <=> CoA + Acetoacetyl-CoA (R00238, EC 2.3.1.9). Catalysed by acetyl-CoA C-acetyltransferase: I6J59_05570.
  Hexadecanoic acid <=> Palmitoyl-CoA. ATP + Hexadecanoic acid + CoA <=> AMP + Palmitoyl-CoA + Diphosphate (R01280, EC 6.2.1.3). Catalysed by long-chain-fatty-acid---CoA ligase: I6J59_09130, I6J59_15680, I6J59_15690, I6J59_19525.
  Aldehyde <=> Fatty acid. Aldehyde + NAD+ + H2O <=> Fatty acid + NADH + H+ (R00631, EC 1.2.1.3). Catalysed by aldehyde dehydrogenase (NAD+): I6J59_14490.

Compounds on the reference map, across all species
CoA; Acetyl-CoA; Aldehyde; Butanoyl-CoA; Palmitoyl-CoA; Fatty acid; Primary alcohol; Acyl-carrier protein; Hexadecanoic acid; Acetoacetyl-CoA; Reduced rubredoxin; Oxidized rubredoxin; Glutarate; Hexadecanal; Glutaryl-CoA; Long-chain fatty acid; 1-Hexadecanol; Crotonoyl-CoA; (S)-3-Hydroxybutanoyl-CoA; Alkane; Lauroyl-CoA; Octanoyl-CoA; Tetradecanoyl-CoA; L-Palmitoylcarnitine; 2-trans-Dodecenoyl-CoA; omega-Hydroxy fatty acid; (R)-3-Hydroxybutanoyl-CoA; alpha-Hydroxy fatty acid; (S)-3-Hydroxyhexadecanoyl-CoA; 3-Oxopalmitoyl-CoA; (S)-3-Hydroxytetradecanoyl-CoA; 3-Oxotetradecanoyl-CoA; (S)-3-Hydroxydodecanoyl-CoA; 3-Oxododecanoyl-CoA; (S)-Hydroxydecanoyl-CoA; 3-Oxodecanoyl-CoA; (S)-3-Hydroxyoctanoyl-CoA; 3-Oxooctanoyl-CoA; (S)-Hydroxyhexanoyl-CoA; 3-Oxohexanoyl-CoA; Hexanoyl-CoA; trans-Hex-2-enoyl-CoA; trans-Hexadec-2-enoyl-CoA; trans-Tetradec-2-enoyl-CoA; Decanoyl-CoA; trans-Dec-2-enoyl-CoA; trans-Oct-2-enoyl-CoA; trans,cis-Lauro-2,6-dienoyl-CoA; cis,cis-3,6-Dodecadienoyl-CoA; Long-chain acyl-[acyl-carrier protein]

Modules complete in this genome
  beta-Oxidation, acyl-CoA synthesis (M00086)

Related pathways
  Citrate cycle (TCA cycle); Fatty acid biosynthesis; Glycerolipid metabolism; Glyoxylate and dicarboxylate metabolism; Butanoate metabolism
